Protein lipoylation via endogenous pathway in Stieleria marina

Class: Protein modification. Proteins placed by automatic annotation (unreviewed entries).

Sub-pathway: protein N(6)-(lipoyl)lysine from octanoyl-[acyl-carrier-protein]
Step 2 of 2: lipoyl synthase (EC 2.8.1.8). Genes: lipA (K239x_02580, A0A517NMG4)
  [[Fe-S] cluster scaffold protein carrying a second [4Fe-4S](2+) cluster] + N(6)-octanoyl-L-lysyl-[protein] + 2 oxidized [2Fe-2S]-[ferredoxin] + 2 S-adenosyl-L-methionine + 4 H(+) = [[Fe-S] cluster scaffold protein] + N(6)-[(R)-dihydrolipoyl]-L-lysyl-[protein] + 4 Fe(3+) + 2 hydrogen sulfide + 2 5'-deoxyadenosine + 2 L-methionine + 2 reduced [2Fe-2S]-[ferredoxin] [RHEA:16585]
